Mismatch repair - Chryseobacterium cucumeris
KEGG pathway ccuc03430
Organism: Chryseobacterium cucumeris (Prokaryotes > Bacteria > Bacteroidota > Chryseobacterium)
Derived from the reference map by orthology, which does not show that the pathway is active here.
Only part of this genome's gene assignments is listed here.
Class: Genetic Information Processing > Replication and repair

[Genes]
- ligA (JNG87_21425): DNA ligase (NAD+) [K01972; EC 6.5.1.2]
- dnaN (JNG87_15765): DNA polymerase III subunit beta [K02338; EC 2.7.7.7]
- holA (JNG87_09885): DNA polymerase III subunit delta [K02340; EC 2.7.7.7]
- JNG87_00730: 3'-5' exonuclease [K02342; EC 2.7.7.7]
- dnaX (JNG87_06940): DNA polymerase III subunit gamma/tau [K02343; EC 2.7.7.7]
- ssb (JNG87_20550): single-strand DNA-binding protein [K03111]
- mutS (JNG87_04790): DNA mismatch repair protein MutS [K03555]
- mutL (JNG87_05520): DNA mismatch repair protein MutL [K03572]
- recJ (JNG87_20765): single-stranded-DNA-specific exonuclease [K07462; EC 3.1.-.-]
